357240.5 (emmamglass/ProbioticsAndWomensHealth): C5-Branched dibasic acid metabolism
Organism: Franconibacter helveticus
3 reactions and 3 genes.
The model file names no subsystems; reactions are grouped by the subsystem or pathway that their identifiers have in BiGG, VMH, KEGG or MetaCyc, so a group may be only a fragment of its pathway.
Identifiers like esa:ESA_02619 are KEGG genes, often of other species, which seem to stand in for this genome's matching genes.

- Itaconate + ATP + CoA <-> Itaconyl-CoA + ADP + Phosphate in the cytosol. Itaconate--CoA ligase (ADP-forming) (EC 6.2.1.5), encoded by esa:ESA_02619 or ddd:Dda3937_01533.
- Succinyl-CoA + Itaconate <-> Succinate + Itaconyl-CoA in the cytosol. Succinyl-CoA:citramalate CoA-transferase (EC 2.8.3.20, 2.8.3.7), encoded by rdi:CMV14_18660.
- S-Citramalate + Succinyl-CoA <-> L-Citramalyl-CoA + Succinate in the cytosol. Succinyl-CoA:citramalate CoA-transferase (EC 2.8.3.7), encoded by rdi:CMV14_18660.

Genes: esa:ESA_02619, ddd:Dda3937_01533, rdi:CMV14_18660